Chlorella Ohadii GEM (fayazsoleymani/c_ohadii_GEM): Metabolism of xenobiotics by cytochrome P450
Organism: Chlorella ohadii
34 reactions and 8 genes.
The model file names no subsystems; reactions are grouped by the subsystem or pathway that their identifiers have in BiGG, VMH, KEGG or MetaCyc, so a group may be only a fragment of its pathway.

- (1S,2R)-Naphthalene 1,2-oxide + glutathione => (1R)-Glutathionyl-(2R)-hydroxy-1,2-dihydronaphthalene in the cytoplasm. (1R)-glutathionyl-(2R)-hydroxy-1,2-dihydronaphthalene glutathione-lyase (epoxide-forming), encoded by KAI7842899.1.
- (1S,2R)-Naphthalene 1,2-oxide + glutathione => (1S)-Hydroxy-(2S)-glutathionyl-1,2-dihydronaphthalene in the cytoplasm. (1S)-hydroxy-(2S)-glutathionyl-1,2-dihydronaphthalene glutathione-lyase (epoxide-forming), encoded by KAI7842899.1.
- 1-Nitronaphthalene-7,8-oxide + glutathione => 1-Nitro-7-hydroxy-8-glutathionyl-7,8-dihydronaphthalene in the cytoplasm. 1-nitro-7-hydroxy-8-glutathionyl-7,8-dihydronaphthalene glutathione-lyase (epoxide-forming), encoded by KAI7842899.1.
- 1-Nitronaphthalene-7,8-oxide + glutathione => 1-Nitro-7-glutathionyl-8-hydroxy-7,8-dihydronaphthalene in the cytoplasm. 1-nitro-7-glutathionyl-8-hydroxy-7,8-dihydronaphthalene glutathione-lyase (epoxide-forming), encoded by KAI7842899.1.
- 1-Nitronaphthalene-5,6-oxide + glutathione => 1-Nitro-5-hydroxy-6-glutathionyl-5,6-dihydronaphthalene in the cytoplasm. 1-nitro-5-hydroxy-6-glutathionyl-5,6-dihydronaphthalene glutathione-lyase (epoxide-forming), encoded by KAI7842899.1.
- 1-Nitronaphthalene-5,6-oxide + glutathione => 1-Nitro-5-glutathionyl-6-hydroxy-5,6-dihydronaphthalene in the cytoplasm. 1-nitro-5-glutathionyl-6-hydroxy-5,6-dihydronaphthalene glutathione-lyase (epoxide-forming), encoded by KAI7842899.1.
- Bromobenzene-3,4-oxide + glutathione => 3,4-Dihydro-3-hydroxy-4-S-glutathionyl bromobenzene in the cytoplasm. 3,4-dihydro-3-hydroxy-4-S-glutathionyl bromobenzene glutathione-lyase (epoxide-forming), encoded by KAI7842899.1.
- Bromobenzene-2,3-oxide + glutathione => 2,3-Dihydro-2-S-glutathionyl-3-hydroxy bromobenzene in the cytoplasm. 2,3-dihydro-2-S-glutathionyl-3-hydroxy bromobenzene glutathione-lyase (epoxide-forming), encoded by KAI7842899.1.
- benzo[a]pyrene-4,5-oxide + glutathione => 4,5-Dihydro-4-hydroxy-5-S-glutathionyl-benzo[a]pyrene in the cytoplasm. 4,5-dihydro-4-hydroxy-5-S-glutathionyl-benzo[a]pyrene glutathione-lyase (epoxide-forming), encoded by KAI7842899.1.
- Benzo[a]pyrene-7,8-dihydrodiol + glutathione => 7,8-Dihydro-7-hydroxy-8-S-glutathionyl-benzo[a]pyrene + H2O in the cytoplasm. 7,8-dihydro-7-hydroxy-8-S-glutathionyl-benzo[a]pyrene hydrolase, encoded by KAI7842899.1.
- 2,2-Dichloroacetaldehyde + glutathione => S-(2,2-Dichloro-1-hydroxy)ethyl glutathione in the cytoplasm. S-(2,2-dichloro-1-hydroxy)ethyl-glutathione 2,2-dichloroacetaldehyde-lyase (glutathione-forming), encoded by KAI7842899.1.
- 1,1-Dichloroethylene epoxide + glutathione => 2-(S-Glutathionyl)acetyl chloride + HCl in the cytoplasm. 1,1-dichloroethylene-epoxide:glutathione S-(chloroepoxyethyl)transferase [2-(S-glutathionyl)acetyl-chloride-forming], encoded by KAI7842899.1.
- 2-(S-Glutathionyl)acetyl chloride + glutathione => 2-(S-Glutathionyl)acetyl glutathione + HCl in the cytoplasm. 2-(S-glutathionyl)acetyl-chloride:glutathione 2-(S-glutathionyl)acetyltransferase, encoded by KAI7842899.1.
- Chloroacetyl chloride + glutathione => S-(2-Chloroacetyl)glutathione + HCl in the cytoplasm. chloroacetyl-chloride:glutathione S-chloroacetyltransferase, encoded by KAI7842899.1.
- glutathione + trichloroethene => S-(1,2-Dichlorovinyl)glutathione + HCl in the cytoplasm. trichloroethene:glutathione S-(1,2-dichlorovinyl)transferase, encoded by KAI7842899.1.
- chloral hydrate [cytoplasm] + NADH [cytoplasm] + H+ [cytoplasm] + 1.00223e-05 prot_KAI7837566.1 [0] => trichloroethanol [cytoplasm] + NAD+ [cytoplasm] + H2O [cytoplasm]. trichloroethanol:NAD+ oxidoreductase, encoded by KAI7836929.1.
- 1,2-dibromoethane + glutathione + H+ => Glutathione episulfonium ion + 2 hydrogen bromide in the cytoplasm. 1,2-dibromoethane:glutathione ethylenetransferase (episulfonium-forming), encoded by KAI7842899.1.
- 2-Bromoacetaldehyde + glutathione => S-(Formylmethyl)glutathione + hydrogen bromide in the cytoplasm. 2-bromoacetaldehyde:glutathione S-(formylmethyl)transferase, encoded by KAI7842899.1.
- NAD+ [cytoplasm] + sinapaldehyde [cytoplasm] + H2O [cytoplasm] => pmet_R07441 [0]. sinapoyl aldehyde:NAD oxidoreductase, encoded by KAI7838277.1 or KAI7843054.1 or KAI7845087.1.
- Aflatoxin B1 dialdehyde => 1,2,3,4-Tetrahydro-alpha,7-dihydroxy-beta-(hydroxymethyl)-9-methoxy-3,4-dioxocyclopenta[c][1]benzopyran-6-propanal in the cytoplasm. R09412, encoded by KAI7840021.1.
- 1,2,3,4-Tetrahydro-alpha,7-dihydroxy-beta-(hydroxymethyl)-9-methoxy-3,4-dioxocyclopenta[c][1]benzopyran-6-propanal => 6-[2,3-Dihydroxy-1-(hydroxymethyl)propyl]-1,2-dihydro-7-hydroxy-9-methoxy-cyclopenta[c][1]benzopyran-3,4-dione in the cytoplasm. R09414, encoded by KAI7840021.1.
- Aflatoxin B1 dialdehyde => alpha-(1,2-Dihydroxyethyl)-1,2,3,4-tetrahydro-7-hydroxy-9-methoxy-3,4-dioxocyclopenta[c][1]benzopyran-6-acetaldehyde in the cytoplasm. R09413, encoded by KAI7840021.1.
- alpha-(1,2-Dihydroxyethyl)-1,2,3,4-tetrahydro-7-hydroxy-9-methoxy-3,4-dioxocyclopenta[c][1]benzopyran-6-acetaldehyde => 6-[2,3-Dihydroxy-1-(hydroxymethyl)propyl]-1,2-dihydro-7-hydroxy-9-methoxy-cyclopenta[c][1]benzopyran-3,4-dione in the cytoplasm. R09415, encoded by KAI7840021.1.
- 4-(N-nitrosomethylamino)-1-(3-pyridyl)butan-1-one [cytoplasm] + NADPH [cytoplasm] + H+ [cytoplasm] + 7.15526e-06 prot_KAI7841107.1 [0] => 4-(methylnitrosamino)-1-(3-pyridyl)-1-butanol [cytoplasm] + NADP+ [cytoplasm]. carbonyl reductase, encoded by KAI7844205.1.
- Long-chain acyl-CoA + 2 H+ + 2 NADPH => Primary alcohol + 2 NADP+ + CoA in the endoplasmicReticulum. long-chain-primary-alcohol:NADP+ oxidoreductase (CoA-acylating), encoded by KAI7841576.1.
- Lumirhodopsin => Metarhodopsin in the cytoplasm. rxn04144, no gene assigned.
- (1R,2S)-Naphthalene 1,2-oxide => 1-naphthol in the cytoplasm. rxn04816, no gene assigned.
- (1S,2R)-Naphthalene 1,2-oxide => 1-naphthol in the cytoplasm. rxn04817, no gene assigned.
- (1R,2S)-Naphthalene 1,2-oxide => 2-naphthol in the cytoplasm. rxn04818, no gene assigned.
- selenodiglutathione + glutathione => glutathioselenol + glutathione disulfide in the cytoplasm. R09368, no gene assigned.
- 4-[(Hydroxymethyl)nitrosoamino]-1-(3-pyridinyl)-1-butanone => 4-(Nitrosoamino)-1-(3-pyridinyl)-1-butanone + formaldehyde in the cytoplasm. R09431, no gene assigned.
- alpha-[3-[(Hydroxymethyl)nitrosoamino]propyl]-3-pyridinemethanol => alpha-[3-(Nitrosoamino)propyl]-3-pyridinemethanol + formaldehyde in the cytoplasm. R09432, no gene assigned.
- 4-Hydroxy-4-(methylnitrosoamino)-1-(3-pyridinyl)-1-butanone => N-Nitrosomethanamine + 4-oxo-4-(pyridin-3-yl)butanal in the cytoplasm. R09433, no gene assigned.
- 1-(Methylnitrosoamino)-4-(3-pyridinyl)-1,4-butanediol => N-Nitrosomethanamine + 5-(3-Pyridyl)-2-hydroxytetrahydrofuran in the cytoplasm. R09434, no gene assigned.